Galactose metabolism in Deinococcus indicus DR1
Subsystem of EMBL GEMs Deinococcus indicus DR1, a genome-scale metabolic model of Deinococcus indicus DR1. It holds 5 reactions and 2 genes.
The model file names no subsystems; reactions are grouped by the subsystem or pathway that their identifiers have in BiGG, VMH, KEGG or MetaCyc, so a group may be only a fragment of its pathway.

reaction | equation | compartment | EC | gene rule | PMID
6PGALSZ: 6-phospho-beta-galactosidase | H2O + Lactose-6-phosphate -> D-Glucose + D-Galactose 6-phosphate | cytosol | - | WP_088247819.1 | -
GAL6PI: Galactose-6-phosphate isomerase | D-Galactose 6-phosphate <-> D-Tagatose 6-phosphate | cytosol | - | - | -
GALT: Galactose 1 phosphate uridylyltransferase | Alpha-D-Galactose 1-phosphate + H+ + UTP <-> Diphosphate + UDPgalactose | cytosol | 2.7.7.64 | WP_088247439.1 | -
GLCAASE3: Beta-glucuronidase (tryptophanyl) | H2O + Tryptophanyl-beta-D-glucuronide -> D-Glucuronate + H+ + L-Tryptophan | cytosol | - | - | -
GLCURT: Glucuronosyltransferase (tryptophanyl) | L-Tryptophan + UDP-D-glucuronate <-> UDP + Tryptophanyl-beta-D-glucuronide | cytosol | - | - | -

Genes: WP_088247819.1, WP_088247439.1